Enzyme classification > EC_3 hydrolases
Magnolia biondii, MapMan bin assignment (PLAZA 5.0)

Identifier: 50.3
Parent bin: Enzyme classification
Child terms with annotated genes: Enzyme classification > EC_3 hydrolases > EC_3.1 hydrolase acting on ester bond (13); Enzyme classification > EC_3 hydrolases > EC_3.2 glycosylase (212); Enzyme classification > EC_3 hydrolases > EC_3.4 hydrolase acting on peptide bond (peptidase) (22); Enzyme classification > EC_3 hydrolases > EC_3.5 hydrolase acting on carbon-nitrogen bond, other than peptide bond (1); Enzyme classification > EC_3 hydrolases > EC_3.6 hydrolase acting on acid anhydride (17)

Enzyme classification > EC_3 hydrolases > EC_3.1 hydrolase acting on ester bond (13):
MBI01_g42892_MAGBIO MBI02_g10549_MAGBIO MBI03_g44531_MAGBIO MBI04_g22946_MAGBIO MBI04_g25412_MAGBIO MBI04_g26980_MAGBIO MBI04_g28562_MAGBIO MBI09_g16513_MAGBIO MBI13_g05965_MAGBIO MBI16_g27570_MAGBIO MBI16_g32665_MAGBIO MBI16_g34841_MAGBIO MBI19_g29889_MAGBIO

Enzyme classification > EC_3 hydrolases > EC_3.2 glycosylase (212):
MBI11_g46401_MAGBIO, MBI07_g45235_MAGBIO, MBI09_g04144_MAGBIO, MBI13_g30230_MAGBIO, MBI15_g16945_MAGBIO, MBI19_g38110_MAGBIO, MBI19_g22497_MAGBIO, MBI10_g38506_MAGBIO, MBI02_g35914_MAGBIO, MBI15_g18192_MAGBIO, MBI12_g13263_MAGBIO, MBI11_g07530_MAGBIO, MBI18_g09638_MAGBIO, MBI19_g33765_MAGBIO, MBI10_g15160_MAGBIO, MBI19_g22490_MAGBIO, MBI19_g39264_MAGBIO, MBI12_g04063_MAGBIO, MBI05_g34812_MAGBIO, MBI18_g04562_MAGBIO, MBI19_g30289_MAGBIO, MBI17_g12862_MAGBIO, MBI11_g25047_MAGBIO, MBI14_g30671_MAGBIO, MBI19_g08253_MAGBIO,
MBI05_g34813_MAGBIO, MBI01_g29256_MAGBIO, MBI07_g35548_MAGBIO, MBI07_g22614_MAGBIO, MBI04_g29339_MAGBIO, MBI13_g09080_MAGBIO, MBI06_g37977_MAGBIO, MBI08_g41968_MAGBIO, MBI07_g44861_MAGBIO, MBI06_g06493_MAGBIO, MBI01_g20395_MAGBIO, MBI04_g27125_MAGBIO, MBI10_g42760_MAGBIO, MBI19_g05285_MAGBIO, MBI14_g07709_MAGBIO, MBI08_g09144_MAGBIO, MBI10_g30426_MAGBIO, MBI05_g18493_MAGBIO, MBI07_g23437_MAGBIO, MBI08_g11769_MAGBIO, MBI15_g35107_MAGBIO, MBI06_g47317_MAGBIO, MBI09_g04148_MAGBIO, MBI13_g30233_MAGBIO, MBI07_g22613_MAGBIO,
MBI13_g30260_MAGBIO, MBI05_g02400_MAGBIO, MBI06_g06496_MAGBIO, MBI04_g12748_MAGBIO, MBI07_g04036_MAGBIO, MBI18_g21786_MAGBIO, MBI09_g04145_MAGBIO, MBI03_g37382_MAGBIO, MBI09_g04149_MAGBIO, MBI15_g37252_MAGBIO, MBI02_g27119_MAGBIO, MBI04_g12746_MAGBIO, MBI04_g26786_MAGBIO, MBI18_g02180_MAGBIO, MBI19_g40554_MAGBIO, MBI14_g18699_MAGBIO, MBI16_g11663_MAGBIO, MBI01_g40021_MAGBIO, MBI18_g16985_MAGBIO, MBI11_g04750_MAGBIO, MBI05_g27785_MAGBIO, MBI18_g30444_MAGBIO, MBI16_g31700_MAGBIO, MBI19_g02925_MAGBIO, MBI04_g33331_MAGBIO,
MBI16_g31218_MAGBIO, MBI11_g05437_MAGBIO, MBI16_g42897_MAGBIO, MBI07_g03900_MAGBIO, MBI18_g30443_MAGBIO, MBI19_g32731_MAGBIO, MBI14_g40912_MAGBIO, MBI07_g14444_MAGBIO, MBI18_g40413_MAGBIO, MBI07_g03520_MAGBIO, MBI19_g27700_MAGBIO, MBI06_g04551_MAGBIO, MBI01_g12890_MAGBIO, MBI09_g04146_MAGBIO, MBI14_g36921_MAGBIO, MBI07_g20475_MAGBIO, MBI08_g38776_MAGBIO, MBI11_g02027_MAGBIO, MBI16_g15524_MAGBIO, MBI04_g12749_MAGBIO, MBI18_g44522_MAGBIO, MBI17_g08345_MAGBIO, MBI07_g40301_MAGBIO, MBI14_g06611_MAGBIO, MBI02_g10551_MAGBIO,
MBI05_g34809_MAGBIO, MBI19_g38901_MAGBIO, MBI16_g20808_MAGBIO, MBI19_g32716_MAGBIO, MBI19_g45100_MAGBIO, MBI04_g06630_MAGBIO, MBI04_g28557_MAGBIO, MBI05_g34810_MAGBIO, MBI10_g15159_MAGBIO, MBI15_g35114_MAGBIO, MBI19_g34720_MAGBIO, MBI19_g29876_MAGBIO, MBI18_g28840_MAGBIO, MBI18_g25923_MAGBIO, MBI19_g41778_MAGBIO, MBI05_g34808_MAGBIO, MBI04_g21145_MAGBIO, MBI19_g40556_MAGBIO, MBI19_g45861_MAGBIO, MBI04_g32792_MAGBIO, MBI02_g25681_MAGBIO, MBI03_g33625_MAGBIO, MBI06_g17208_MAGBIO, MBI05_g07850_MAGBIO, MBI07_g22619_MAGBIO,
MBI07_g41897_MAGBIO, MBI06_g44676_MAGBIO, MBI06_g06499_MAGBIO, MBI15_g18375_MAGBIO, MBI10_g07285_MAGBIO, MBI07_g11059_MAGBIO, MBI19_g33613_MAGBIO, MBI13_g26142_MAGBIO, MBI07_g36512_MAGBIO, MBI15_g36791_MAGBIO, MBI13_g00687_MAGBIO, MBI02_g18801_MAGBIO, MBI01_g17251_MAGBIO, MBI11_g07527_MAGBIO, MBI15_g19868_MAGBIO, MBI06_g06487_MAGBIO, MBI07_g08901_MAGBIO, MBI16_g32896_MAGBIO, MBI07_g22616_MAGBIO, MBI05_g34816_MAGBIO, MBI19_g13194_MAGBIO, MBI08_g11774_MAGBIO, MBI11_g47403_MAGBIO, MBI10_g30089_MAGBIO, MBI19_g06157_MAGBIO,
MBI04_g39518_MAGBIO, MBI10_g08850_MAGBIO, MBI06_g05043_MAGBIO, MBI01_g34380_MAGBIO, MBI17_g01001_MAGBIO, MBI07_g36702_MAGBIO, MBI18_g46732_MAGBIO, MBI05_g34814_MAGBIO, MBI13_g00693_MAGBIO, MBI18_g03008_MAGBIO, MBI13_g32776_MAGBIO, MBI19_g25349_MAGBIO, MBI06_g06408_MAGBIO, MBI01_g25641_MAGBIO, MBI08_g15712_MAGBIO, MBI18_g25674_MAGBIO, MBI12_g39967_MAGBIO, MBI10_g06751_MAGBIO, MBI06_g06490_MAGBIO, MBI07_g27259_MAGBIO, MBI14_g47391_MAGBIO, MBI05_g32550_MAGBIO, MBI11_g47404_MAGBIO, MBI08_g33370_MAGBIO, MBI01_g47380_MAGBIO,
MBI07_g17108_MAGBIO, MBI07_g44862_MAGBIO, MBI04_g07637_MAGBIO, MBI19_g38111_MAGBIO, MBI15_g36794_MAGBIO, MBI15_g40103_MAGBIO, MBI19_g35849_MAGBIO, MBI19_g15083_MAGBIO, MBI09_g04147_MAGBIO, MBI11_g02026_MAGBIO, MBI05_g34815_MAGBIO, MBI07_g32592_MAGBIO, MBI06_g06492_MAGBIO, MBI07_g46095_MAGBIO, MBI07_g12798_MAGBIO, MBI05_g34811_MAGBIO, MBI15_g38692_MAGBIO, MBI18_g09664_MAGBIO, MBI03_g42547_MAGBIO, MBI04_g08014_MAGBIO, MBI02_g19260_MAGBIO, MBI05_g34817_MAGBIO, MBI16_g32953_MAGBIO, MBI18_g40416_MAGBIO, MBI13_g33578_MAGBIO,
MBI13_g45249_MAGBIO, MBI06_g06411_MAGBIO, MBI16_g32014_MAGBIO, MBI01_g40600_MAGBIO, MBI17_g10598_MAGBIO, MBI07_g37026_MAGBIO, MBI19_g22496_MAGBIO, MBI04_g26784_MAGBIO, MBI19_g41776_MAGBIO, MBI18_g21558_MAGBIO, MBI16_g00819_MAGBIO, MBI05_g34807_MAGBIO

Enzyme classification > EC_3 hydrolases > EC_3.4 hydrolase acting on peptide bond (peptidase) (22):
MBI16_g24680_MAGBIO, MBI19_g41213_MAGBIO, MBI19_g16321_MAGBIO, MBI05_g42317_MAGBIO, MBI18_g38768_MAGBIO, MBI10_g02382_MAGBIO, MBI19_g14010_MAGBIO, MBI16_g37637_MAGBIO, MBI11_g15904_MAGBIO, MBI01_g17243_MAGBIO, MBI04_g34103_MAGBIO, MBI06_g08603_MAGBIO, MBI17_g46109_MAGBIO, MBI01_g40486_MAGBIO, MBI18_g48058_MAGBIO, MBI17_g08173_MAGBIO, MBI08_g05396_MAGBIO, MBI18_g43341_MAGBIO, MBI07_g38551_MAGBIO, MBI17_g39802_MAGBIO, MBI06_g35149_MAGBIO, MBI05_g35098_MAGBIO

Enzyme classification > EC_3 hydrolases > EC_3.5 hydrolase acting on carbon-nitrogen bond, other than peptide bond (1):
MBI06_g20721_MAGBIO

Enzyme classification > EC_3 hydrolases > EC_3.6 hydrolase acting on acid anhydride (17):
- MBI02_g09976_MAGBIO
- MBI03_g28295_MAGBIO
- MBI03_g31633_MAGBIO
- MBI03_g31635_MAGBIO
- MBI03_g31636_MAGBIO
- MBI04_g24208_MAGBIO
- MBI06_g01058_MAGBIO
- MBI06_g22722_MAGBIO
- MBI07_g03821_MAGBIO
- MBI07_g19553_MAGBIO
- MBI07_g23223_MAGBIO
- MBI07_g31093_MAGBIO
- MBI10_g13799_MAGBIO
- MBI10_g44383_MAGBIO
- MBI16_g17094_MAGBIO
- MBI18_g21586_MAGBIO
- MBI19_g24052_MAGBIO
